Organism: Streptomyces pratensis ATCC 33331. Proteins placed by automatic annotation (unreviewed entries).

Sub-pathway: isopentenyl diphosphate from 1-deoxy-D-xylulose 5-phosphate
Step 1 of 6: 1-deoxy-D-xylulose-5-phosphate reductoisomerase (EC 1.1.1.267). Genes: dxr (Sfla_1653, A0A8D4BG70)
  2-C-methyl-D-erythritol 4-phosphate + NADP(+) = 1-deoxy-D-xylulose 5-phosphate + NADPH + H(+) [RHEA:13717]
Step 2 of 6: 2-C-methyl-D-erythritol 4-phosphate cytidylyltransferase (EC 2.7.7.60). Genes: ispD (Sfla_4295, A0A8D3WKS6), ispD (Sfla_2832, A0A8D4BH38)
  2-C-methyl-D-erythritol 4-phosphate + CTP + H(+) = 4-CDP-2-C-methyl-D-erythritol + diphosphate [RHEA:13429]
Step 3 of 6: 4-(cytidine 5'-diphospho)-2-C-methyl-D-erythritol kinase (EC 2.7.1.148). Genes: ispE (Sfla_3748, A0A8D3WMM2)
  4-CDP-2-C-methyl-D-erythritol + ATP = 4-CDP-2-C-methyl-D-erythritol 2-phosphate + ADP + H(+) [RHEA:18437]
Step 4 of 6: 2-C-methyl-D-erythritol 2,4-cyclodiphosphate synthase (EC 4.6.1.12). Genes: ispF (Sfla_2831, A0A8D4BBB9)
  4-CDP-2-C-methyl-D-erythritol 2-phosphate = 2-C-methyl-D-erythritol 2,4-cyclic diphosphate + CMP [RHEA:23864]
Step 5 of 6: (E)-4-hydroxy-3-methylbut-2-enyl-diphosphate synthase (flavodoxin) (EC 1.17.7.3). Genes: ispG (Sfla_1651, A0A8D3WDZ6)
  (2E)-4-hydroxy-3-methylbut-2-enyl diphosphate + oxidized [flavodoxin] + H2O + 2 H(+) = 2-C-methyl-D-erythritol 2,4-cyclic diphosphate + reduced [flavodoxin] [RHEA:43604]
Step 6 of 6: 4-hydroxy-3-methylbut-2-enyl diphosphate reductase (EC 1.17.7.4). Genes: ispH (Sfla_2215, A0A8D3WES8)
  isopentenyl diphosphate + 2 oxidized [2Fe-2S]-[ferredoxin] + H2O = (2E)-4-hydroxy-3-methylbut-2-enyl diphosphate + 2 reduced [2Fe-2S]-[ferredoxin] + 2 H(+) [RHEA:24488]
  dimethylallyl diphosphate + 2 oxidized [2Fe-2S]-[ferredoxin] + H2O = (2E)-4-hydroxy-3-methylbut-2-enyl diphosphate + 2 reduced [2Fe-2S]-[ferredoxin] + 2 H(+) [RHEA:24825]

Pathway: isopentenyl diphosphate biosynthesis via DXP pathway (isoprenoid biosynthesis) in Streptomyces pratensis ATCC 33331.
